ecModel_batch_improved (Yeast-Species-GEMs, ec_Schizosaccharomyces_pombe_GEM): Reactions with no subsystem (part 16 of 19)
Organism: Schizosaccharomyces pombe
3791 reactions and 848 genes.

3149. phosphatidylcholine (1-18:1, 2-16:1) transport, ER membrane-mitochondrial membrane (reversible)
   phosphatidylcholine (1-18:1, 2-16:1) [mitochondrial membrane] => phosphatidylcholine (1-18:1, 2-16:1) [endoplasmic reticulum membrane]

3150. phosphatidylcholine (1-18:1, 2-16:1) transport, ER membrane-lipid particle
   phosphatidylcholine (1-18:1, 2-16:1) [endoplasmic reticulum membrane] => phosphatidylcholine (1-18:1, 2-16:1) [lipid particle]

3151. phosphatidylcholine (1-18:1, 2-16:1) transport, ER membrane-lipid particle (reversible)
   phosphatidylcholine (1-18:1, 2-16:1) [lipid particle] => phosphatidylcholine (1-18:1, 2-16:1) [endoplasmic reticulum membrane]

3152. phosphatidylcholine (1-18:1, 2-16:1) transport, ER membrane-mitochondrial membrane
   phosphatidylcholine (1-18:1, 2-16:1) [endoplasmic reticulum membrane] => phosphatidylcholine (1-18:1, 2-16:1) [mitochondrial membrane]

3153. phosphatidylcholine (1-18:1, 2-16:1) transport, ER membrane-cell envelope
   phosphatidylcholine (1-18:1, 2-16:1) [endoplasmic reticulum membrane] => phosphatidylcholine (1-18:1, 2-16:1) [cell envelope]

3154. phosphatidylcholine (1-18:1, 2-16:1) transport, ER membrane-cell envelope (reversible)
   phosphatidylcholine (1-18:1, 2-16:1) [cell envelope] => phosphatidylcholine (1-18:1, 2-16:1) [endoplasmic reticulum membrane]

3155. lysoPC acyltransferase (1-18:1, 2-18:1), mitochondrial membrane
   1-acylglycerophosphocholine (18:1) + oleoyl-CoA => phosphatidylcholine (1-18:1, 2-18:1) + CoA  (mitochondrial membrane)

3156. phosphatidylcholine (1-18:1, 2-18:1) transport, ER membrane-mitochondrial membrane (reversible)
   phosphatidylcholine (1-18:1, 2-18:1) [mitochondrial membrane] => phosphatidylcholine (1-18:1, 2-18:1) [endoplasmic reticulum membrane]

3157. phosphatidylcholine (1-18:1, 2-18:1) transport, ER membrane-lipid particle
   phosphatidylcholine (1-18:1, 2-18:1) [endoplasmic reticulum membrane] => phosphatidylcholine (1-18:1, 2-18:1) [lipid particle]

3158. phosphatidylcholine (1-18:1, 2-18:1) transport, ER membrane-lipid particle (reversible)
   phosphatidylcholine (1-18:1, 2-18:1) [lipid particle] => phosphatidylcholine (1-18:1, 2-18:1) [endoplasmic reticulum membrane]

3159. phosphatidylcholine (1-18:1, 2-18:1) transport, ER membrane-mitochondrial membrane
   phosphatidylcholine (1-18:1, 2-18:1) [endoplasmic reticulum membrane] => phosphatidylcholine (1-18:1, 2-18:1) [mitochondrial membrane]

3160. phosphatidylcholine (1-18:1, 2-18:1) transport, ER membrane-cell envelope
   phosphatidylcholine (1-18:1, 2-18:1) [endoplasmic reticulum membrane] => phosphatidylcholine (1-18:1, 2-18:1) [cell envelope]

3161. phosphatidylcholine (1-18:1, 2-18:1) transport, ER membrane-cell envelope (reversible)
   phosphatidylcholine (1-18:1, 2-18:1) [cell envelope] => phosphatidylcholine (1-18:1, 2-18:1) [endoplasmic reticulum membrane]

3162. PA kinase (1-16:0, 2-16:1), Golgi membrane
   phosphatidate (1-16:0, 2-16:1) + ATP => ADP + 1,2-diacylglycerol 3-diphosphate (1-16:0, 2-16:1)  (Golgi membrane)

3163. PA kinase (1-16:0, 2-16:1), Golgi membrane (reversible)
   ADP + 1,2-diacylglycerol 3-diphosphate (1-16:0, 2-16:1) => phosphatidate (1-16:0, 2-16:1) + ATP  (Golgi membrane)

3164. phosphatidate (1-16:0, 2-16:1) transport, ER membrane-Golgi membrane (reversible)
   phosphatidate (1-16:0, 2-16:1) [Golgi membrane] => phosphatidate (1-16:0, 2-16:1) [endoplasmic reticulum membrane]

3165. phosphatidate (1-16:0, 2-16:1) transport, ER membrane-mitochondrial membrane
   phosphatidate (1-16:0, 2-16:1) [endoplasmic reticulum membrane] => phosphatidate (1-16:0, 2-16:1) [mitochondrial membrane]

3166. phosphatidate (1-16:0, 2-16:1) transport, ER membrane-mitochondrial membrane (reversible)
   phosphatidate (1-16:0, 2-16:1) [mitochondrial membrane] => phosphatidate (1-16:0, 2-16:1) [endoplasmic reticulum membrane]

3167. phosphatidate (1-16:0, 2-16:1) transport, ER membrane-Golgi membrane
   phosphatidate (1-16:0, 2-16:1) [endoplasmic reticulum membrane] => phosphatidate (1-16:0, 2-16:1) [Golgi membrane]

3168. phosphatidate (1-16:0, 2-16:1) transport, ER membrane-vacuolar membrane
   phosphatidate (1-16:0, 2-16:1) [endoplasmic reticulum membrane] => phosphatidate (1-16:0, 2-16:1) [vacuolar membrane]

3169. PA kinase (1-16:0, 2-16:1), vacuolar membrane
   phosphatidate (1-16:0, 2-16:1) + ATP => ADP + 1,2-diacylglycerol 3-diphosphate (1-16:0, 2-16:1)  (vacuolar membrane)

3170. PA kinase (1-16:0, 2-16:1), vacuolar membrane (reversible)
   ADP + 1,2-diacylglycerol 3-diphosphate (1-16:0, 2-16:1) => phosphatidate (1-16:0, 2-16:1) + ATP  (vacuolar membrane)

3171. phosphatidate (1-16:0, 2-16:1) transport, ER membrane-vacuolar membrane (reversible)
   phosphatidate (1-16:0, 2-16:1) [vacuolar membrane] => phosphatidate (1-16:0, 2-16:1) [endoplasmic reticulum membrane]

3172. phosphatidate (1-16:0, 2-16:1) [endoplasmic reticulum membrane] SLIME rxn
   phosphatidate (1-16:0, 2-16:1) [endoplasmic reticulum membrane] => 0.64487 phosphatidate backbone [endoplasmic reticulum membrane] + 0.256429 C16:0 chain [cytoplasm] + 0.254413 C16:1 chain [cytoplasm]
   Note: NOTES: pseudo-reaction part of the SLIMEr formalism (PR #112); units in mg/gDWh

3173. phosphatidate transport
   phosphatidate backbone [endoplasmic reticulum membrane] => phosphatidate backbone [cytoplasm]
   Note: NOTES: pseudo-reaction part of the SLIMEr formalism (PR #112); units in mg/gDWh

3174. phosphatidate (1-16:0, 2-16:1) transport, cell envelope-ER membrane (reversible)
   phosphatidate (1-16:0, 2-16:1) [endoplasmic reticulum membrane] => phosphatidate (1-16:0, 2-16:1) [cell envelope]

3175. phosphatidate (1-16:0, 2-16:1) transport, cell envelope-ER membrane
   phosphatidate (1-16:0, 2-16:1) [cell envelope] => phosphatidate (1-16:0, 2-16:1) [endoplasmic reticulum membrane]

3176. PA kinase (1-16:1, 2-16:1), Golgi membrane
   phosphatidate (1-16:1, 2-16:1) + ATP => ADP + 1,2-diacylglycerol 3-diphosphate (1-16:1, 2-16:1)  (Golgi membrane)

3177. PA kinase (1-16:1, 2-16:1), Golgi membrane (reversible)
   ADP + 1,2-diacylglycerol 3-diphosphate (1-16:1, 2-16:1) => phosphatidate (1-16:1, 2-16:1) + ATP  (Golgi membrane)

3178. phosphatidate (1-16:1, 2-16:1) transport, ER membrane-Golgi membrane (reversible)
   phosphatidate (1-16:1, 2-16:1) [Golgi membrane] => phosphatidate (1-16:1, 2-16:1) [endoplasmic reticulum membrane]

3179. phosphatidate (1-16:1, 2-16:1) transport, ER membrane-mitochondrial membrane
   phosphatidate (1-16:1, 2-16:1) [endoplasmic reticulum membrane] => phosphatidate (1-16:1, 2-16:1) [mitochondrial membrane]

3180. phosphatidate (1-16:1, 2-16:1) transport, ER membrane-mitochondrial membrane (reversible)
   phosphatidate (1-16:1, 2-16:1) [mitochondrial membrane] => phosphatidate (1-16:1, 2-16:1) [endoplasmic reticulum membrane]

3181. phosphatidate (1-16:1, 2-16:1) transport, ER membrane-Golgi membrane
   phosphatidate (1-16:1, 2-16:1) [endoplasmic reticulum membrane] => phosphatidate (1-16:1, 2-16:1) [Golgi membrane]

3182. phosphatidate (1-16:1, 2-16:1) transport, ER membrane-vacuolar membrane
   phosphatidate (1-16:1, 2-16:1) [endoplasmic reticulum membrane] => phosphatidate (1-16:1, 2-16:1) [vacuolar membrane]

3183. PA kinase (1-16:1, 2-16:1), vacuolar membrane
   phosphatidate (1-16:1, 2-16:1) + ATP => ADP + 1,2-diacylglycerol 3-diphosphate (1-16:1, 2-16:1)  (vacuolar membrane)

3184. PA kinase (1-16:1, 2-16:1), vacuolar membrane (reversible)
   ADP + 1,2-diacylglycerol 3-diphosphate (1-16:1, 2-16:1) => phosphatidate (1-16:1, 2-16:1) + ATP  (vacuolar membrane)

3185. phosphatidate (1-16:1, 2-16:1) transport, ER membrane-vacuolar membrane (reversible)
   phosphatidate (1-16:1, 2-16:1) [vacuolar membrane] => phosphatidate (1-16:1, 2-16:1) [endoplasmic reticulum membrane]

3186. phosphatidate (1-16:1, 2-16:1) [endoplasmic reticulum membrane] SLIME rxn
   phosphatidate (1-16:1, 2-16:1) [endoplasmic reticulum membrane] => 0.64487 phosphatidate backbone [endoplasmic reticulum membrane] + 0.508826 C16:1 chain [cytoplasm]
   Note: NOTES: pseudo-reaction part of the SLIMEr formalism (PR #112); units in mg/gDWh

3187. phosphatidate (1-16:1, 2-16:1) transport, cell envelope-ER membrane (reversible)
   phosphatidate (1-16:1, 2-16:1) [endoplasmic reticulum membrane] => phosphatidate (1-16:1, 2-16:1) [cell envelope]

3188. phosphatidate (1-16:1, 2-16:1) transport, cell envelope-ER membrane
   phosphatidate (1-16:1, 2-16:1) [cell envelope] => phosphatidate (1-16:1, 2-16:1) [endoplasmic reticulum membrane]

3189. PA kinase (1-18:0, 2-16:1), Golgi membrane
   phosphatidate (1-18:0, 2-16:1) + ATP => ADP + 1,2-diacylglycerol 3-diphosphate (1-18:0, 2-16:1)  (Golgi membrane)

3190. PA kinase (1-18:0, 2-16:1), Golgi membrane (reversible)
   ADP + 1,2-diacylglycerol 3-diphosphate (1-18:0, 2-16:1) => phosphatidate (1-18:0, 2-16:1) + ATP  (Golgi membrane)

3191. phosphatidate (1-18:0, 2-16:1) transport, ER membrane-Golgi membrane (reversible)
   phosphatidate (1-18:0, 2-16:1) [Golgi membrane] => phosphatidate (1-18:0, 2-16:1) [endoplasmic reticulum membrane]

3192. phosphatidate (1-18:0, 2-16:1) transport, ER membrane-mitochondrial membrane
   phosphatidate (1-18:0, 2-16:1) [endoplasmic reticulum membrane] => phosphatidate (1-18:0, 2-16:1) [mitochondrial membrane]

3193. phosphatidate (1-18:0, 2-16:1) transport, ER membrane-mitochondrial membrane (reversible)
   phosphatidate (1-18:0, 2-16:1) [mitochondrial membrane] => phosphatidate (1-18:0, 2-16:1) [endoplasmic reticulum membrane]

3194. phosphatidate (1-18:0, 2-16:1) transport, ER membrane-Golgi membrane
   phosphatidate (1-18:0, 2-16:1) [endoplasmic reticulum membrane] => phosphatidate (1-18:0, 2-16:1) [Golgi membrane]

3195. phosphatidate (1-18:0, 2-16:1) transport, ER membrane-vacuolar membrane
   phosphatidate (1-18:0, 2-16:1) [endoplasmic reticulum membrane] => phosphatidate (1-18:0, 2-16:1) [vacuolar membrane]

3196. PA kinase (1-18:0, 2-16:1), vacuolar membrane
   phosphatidate (1-18:0, 2-16:1) + ATP => ADP + 1,2-diacylglycerol 3-diphosphate (1-18:0, 2-16:1)  (vacuolar membrane)

3197. PA kinase (1-18:0, 2-16:1), vacuolar membrane (reversible)
   ADP + 1,2-diacylglycerol 3-diphosphate (1-18:0, 2-16:1) => phosphatidate (1-18:0, 2-16:1) + ATP  (vacuolar membrane)

3198. phosphatidate (1-18:0, 2-16:1) transport, ER membrane-vacuolar membrane (reversible)
   phosphatidate (1-18:0, 2-16:1) [vacuolar membrane] => phosphatidate (1-18:0, 2-16:1) [endoplasmic reticulum membrane]

3199. phosphatidate (1-18:0, 2-16:1) [endoplasmic reticulum membrane] SLIME rxn
   phosphatidate (1-18:0, 2-16:1) [endoplasmic reticulum membrane] => 0.67494 phosphatidate backbone [endoplasmic reticulum membrane] + 0.254413 C16:1 chain [cytoplasm] + 0.284483 C18:0 chain [cytoplasm]
   Note: NOTES: pseudo-reaction part of the SLIMEr formalism (PR #112); units in mg/gDWh

3200. phosphatidate (1-18:0, 2-16:1) transport, cell envelope-ER membrane (reversible)
   phosphatidate (1-18:0, 2-16:1) [endoplasmic reticulum membrane] => phosphatidate (1-18:0, 2-16:1) [cell envelope]

3201. phosphatidate (1-18:0, 2-16:1) transport, cell envelope-ER membrane
   phosphatidate (1-18:0, 2-16:1) [cell envelope] => phosphatidate (1-18:0, 2-16:1) [endoplasmic reticulum membrane]

3202. PA kinase (1-18:1, 2-16:1), Golgi membrane
   phosphatidate (1-18:1, 2-16:1) + ATP => ADP + 1,2-diacylglycerol 3-diphosphate (1-18:1, 2-16:1)  (Golgi membrane)

3203. PA kinase (1-18:1, 2-16:1), Golgi membrane (reversible)
   ADP + 1,2-diacylglycerol 3-diphosphate (1-18:1, 2-16:1) => phosphatidate (1-18:1, 2-16:1) + ATP  (Golgi membrane)

3204. phosphatidate (1-18:1, 2-16:1) transport, ER membrane-Golgi membrane (reversible)
   phosphatidate (1-18:1, 2-16:1) [Golgi membrane] => phosphatidate (1-18:1, 2-16:1) [endoplasmic reticulum membrane]

3205. phosphatidate (1-18:1, 2-16:1) transport, ER membrane-mitochondrial membrane
   phosphatidate (1-18:1, 2-16:1) [endoplasmic reticulum membrane] => phosphatidate (1-18:1, 2-16:1) [mitochondrial membrane]

3206. phosphatidate (1-18:1, 2-16:1) transport, ER membrane-mitochondrial membrane (reversible)
   phosphatidate (1-18:1, 2-16:1) [mitochondrial membrane] => phosphatidate (1-18:1, 2-16:1) [endoplasmic reticulum membrane]

3207. phosphatidate (1-18:1, 2-16:1) transport, ER membrane-Golgi membrane
   phosphatidate (1-18:1, 2-16:1) [endoplasmic reticulum membrane] => phosphatidate (1-18:1, 2-16:1) [Golgi membrane]

3208. phosphatidate (1-18:1, 2-16:1) transport, ER membrane-vacuolar membrane
   phosphatidate (1-18:1, 2-16:1) [endoplasmic reticulum membrane] => phosphatidate (1-18:1, 2-16:1) [vacuolar membrane]

3209. PA kinase (1-18:1, 2-16:1), vacuolar membrane
   phosphatidate (1-18:1, 2-16:1) + ATP => ADP + 1,2-diacylglycerol 3-diphosphate (1-18:1, 2-16:1)  (vacuolar membrane)

3210. PA kinase (1-18:1, 2-16:1), vacuolar membrane (reversible)
   ADP + 1,2-diacylglycerol 3-diphosphate (1-18:1, 2-16:1) => phosphatidate (1-18:1, 2-16:1) + ATP  (vacuolar membrane)

3211. phosphatidate (1-18:1, 2-16:1) transport, ER membrane-vacuolar membrane (reversible)
   phosphatidate (1-18:1, 2-16:1) [vacuolar membrane] => phosphatidate (1-18:1, 2-16:1) [endoplasmic reticulum membrane]

3212. phosphatidate (1-18:1, 2-16:1) [endoplasmic reticulum membrane] SLIME rxn
   phosphatidate (1-18:1, 2-16:1) [endoplasmic reticulum membrane] => 0.672924 phosphatidate backbone [endoplasmic reticulum membrane] + 0.254413 C16:1 chain [cytoplasm] + 0.282467 C18:1 chain [cytoplasm]
   Note: NOTES: pseudo-reaction part of the SLIMEr formalism (PR #112); units in mg/gDWh

3213. phosphatidate (1-18:1, 2-16:1) transport, cell envelope-ER membrane (reversible)
   phosphatidate (1-18:1, 2-16:1) [endoplasmic reticulum membrane] => phosphatidate (1-18:1, 2-16:1) [cell envelope]

3214. phosphatidate (1-18:1, 2-16:1) transport, cell envelope-ER membrane
   phosphatidate (1-18:1, 2-16:1) [cell envelope] => phosphatidate (1-18:1, 2-16:1) [endoplasmic reticulum membrane]

3215. PA kinase (1-16:0, 2-18:1), Golgi membrane
   phosphatidate (1-16:0, 2-18:1) + ATP => ADP + 1,2-diacylglycerol 3-diphosphate (1-16:0, 2-18:1)  (Golgi membrane)

3216. PA kinase (1-16:0, 2-18:1), Golgi membrane (reversible)
   ADP + 1,2-diacylglycerol 3-diphosphate (1-16:0, 2-18:1) => phosphatidate (1-16:0, 2-18:1) + ATP  (Golgi membrane)

3217. phosphatidate (1-16:0, 2-18:1) transport, ER membrane-Golgi membrane (reversible)
   phosphatidate (1-16:0, 2-18:1) [Golgi membrane] => phosphatidate (1-16:0, 2-18:1) [endoplasmic reticulum membrane]

3218. phosphatidate (1-16:0, 2-18:1) transport, ER membrane-mitochondrial membrane
   phosphatidate (1-16:0, 2-18:1) [endoplasmic reticulum membrane] => phosphatidate (1-16:0, 2-18:1) [mitochondrial membrane]

3219. phosphatidate (1-16:0, 2-18:1) transport, ER membrane-mitochondrial membrane (reversible)
   phosphatidate (1-16:0, 2-18:1) [mitochondrial membrane] => phosphatidate (1-16:0, 2-18:1) [endoplasmic reticulum membrane]

3220. phosphatidate (1-16:0, 2-18:1) transport, ER membrane-Golgi membrane
   phosphatidate (1-16:0, 2-18:1) [endoplasmic reticulum membrane] => phosphatidate (1-16:0, 2-18:1) [Golgi membrane]

3221. phosphatidate (1-16:0, 2-18:1) transport, ER membrane-vacuolar membrane
   phosphatidate (1-16:0, 2-18:1) [endoplasmic reticulum membrane] => phosphatidate (1-16:0, 2-18:1) [vacuolar membrane]

3222. PA kinase (1-16:0, 2-18:1), vacuolar membrane
   phosphatidate (1-16:0, 2-18:1) + ATP => ADP + 1,2-diacylglycerol 3-diphosphate (1-16:0, 2-18:1)  (vacuolar membrane)

3223. PA kinase (1-16:0, 2-18:1), vacuolar membrane (reversible)
   ADP + 1,2-diacylglycerol 3-diphosphate (1-16:0, 2-18:1) => phosphatidate (1-16:0, 2-18:1) + ATP  (vacuolar membrane)

3224. phosphatidate (1-16:0, 2-18:1) transport, ER membrane-vacuolar membrane (reversible)
   phosphatidate (1-16:0, 2-18:1) [vacuolar membrane] => phosphatidate (1-16:0, 2-18:1) [endoplasmic reticulum membrane]

3225. phosphatidate (1-16:0, 2-18:1) [endoplasmic reticulum membrane] SLIME rxn
   phosphatidate (1-16:0, 2-18:1) [endoplasmic reticulum membrane] => 0.67494 phosphatidate backbone [endoplasmic reticulum membrane] + 0.256429 C16:0 chain [cytoplasm] + 0.282467 C18:1 chain [cytoplasm]
   Note: NOTES: pseudo-reaction part of the SLIMEr formalism (PR #112); units in mg/gDWh

3226. phosphatidate (1-16:0, 2-18:1) transport, lipid particle-ER membrane (reversible)
   phosphatidate (1-16:0, 2-18:1) [endoplasmic reticulum membrane] => phosphatidate (1-16:0, 2-18:1) [lipid particle]

3227. phosphatidate (1-16:0, 2-18:1) transport, lipid particle-ER membrane
   phosphatidate (1-16:0, 2-18:1) [lipid particle] => phosphatidate (1-16:0, 2-18:1) [endoplasmic reticulum membrane]

3228. phosphatidate (1-16:0, 2-18:1) transport, cell envelope-ER membrane (reversible)
   phosphatidate (1-16:0, 2-18:1) [endoplasmic reticulum membrane] => phosphatidate (1-16:0, 2-18:1) [cell envelope]

3229. phosphatidate (1-16:0, 2-18:1) transport, cell envelope-ER membrane
   phosphatidate (1-16:0, 2-18:1) [cell envelope] => phosphatidate (1-16:0, 2-18:1) [endoplasmic reticulum membrane]

3230. PA kinase (1-16:1, 2-18:1), Golgi membrane
   phosphatidate (1-16:1, 2-18:1) + ATP => ADP + 1,2-diacylglycerol 3-diphosphate (1-16:1, 2-18:1)  (Golgi membrane)

3231. PA kinase (1-16:1, 2-18:1), Golgi membrane (reversible)
   ADP + 1,2-diacylglycerol 3-diphosphate (1-16:1, 2-18:1) => phosphatidate (1-16:1, 2-18:1) + ATP  (Golgi membrane)

3232. phosphatidate (1-16:1, 2-18:1) transport, ER membrane-Golgi membrane (reversible)
   phosphatidate (1-16:1, 2-18:1) [Golgi membrane] => phosphatidate (1-16:1, 2-18:1) [endoplasmic reticulum membrane]

3233. phosphatidate (1-16:1, 2-18:1) transport, ER membrane-mitochondrial membrane
   phosphatidate (1-16:1, 2-18:1) [endoplasmic reticulum membrane] => phosphatidate (1-16:1, 2-18:1) [mitochondrial membrane]

3234. phosphatidate (1-16:1, 2-18:1) transport, ER membrane-mitochondrial membrane (reversible)
   phosphatidate (1-16:1, 2-18:1) [mitochondrial membrane] => phosphatidate (1-16:1, 2-18:1) [endoplasmic reticulum membrane]

3235. phosphatidate (1-16:1, 2-18:1) transport, ER membrane-Golgi membrane
   phosphatidate (1-16:1, 2-18:1) [endoplasmic reticulum membrane] => phosphatidate (1-16:1, 2-18:1) [Golgi membrane]

3236. phosphatidate (1-16:1, 2-18:1) transport, ER membrane-vacuolar membrane
   phosphatidate (1-16:1, 2-18:1) [endoplasmic reticulum membrane] => phosphatidate (1-16:1, 2-18:1) [vacuolar membrane]

3237. PA kinase (1-16:1, 2-18:1), vacuolar membrane
   phosphatidate (1-16:1, 2-18:1) + ATP => ADP + 1,2-diacylglycerol 3-diphosphate (1-16:1, 2-18:1)  (vacuolar membrane)

3238. PA kinase (1-16:1, 2-18:1), vacuolar membrane (reversible)
   ADP + 1,2-diacylglycerol 3-diphosphate (1-16:1, 2-18:1) => phosphatidate (1-16:1, 2-18:1) + ATP  (vacuolar membrane)

3239. phosphatidate (1-16:1, 2-18:1) transport, ER membrane-vacuolar membrane (reversible)
   phosphatidate (1-16:1, 2-18:1) [vacuolar membrane] => phosphatidate (1-16:1, 2-18:1) [endoplasmic reticulum membrane]

3240. phosphatidate (1-16:1, 2-18:1) [endoplasmic reticulum membrane] SLIME rxn
   phosphatidate (1-16:1, 2-18:1) [endoplasmic reticulum membrane] => 0.672924 phosphatidate backbone [endoplasmic reticulum membrane] + 0.254413 C16:1 chain [cytoplasm] + 0.282467 C18:1 chain [cytoplasm]
   Note: NOTES: pseudo-reaction part of the SLIMEr formalism (PR #112); units in mg/gDWh

3241. phosphatidate (1-16:1, 2-18:1) transport, lipid particle-ER membrane (reversible)
   phosphatidate (1-16:1, 2-18:1) [endoplasmic reticulum membrane] => phosphatidate (1-16:1, 2-18:1) [lipid particle]

3242. phosphatidate (1-16:1, 2-18:1) transport, lipid particle-ER membrane
   phosphatidate (1-16:1, 2-18:1) [lipid particle] => phosphatidate (1-16:1, 2-18:1) [endoplasmic reticulum membrane]

3243. phosphatidate (1-16:1, 2-18:1) transport, cell envelope-ER membrane (reversible)
   phosphatidate (1-16:1, 2-18:1) [endoplasmic reticulum membrane] => phosphatidate (1-16:1, 2-18:1) [cell envelope]

3244. phosphatidate (1-16:1, 2-18:1) transport, cell envelope-ER membrane
   phosphatidate (1-16:1, 2-18:1) [cell envelope] => phosphatidate (1-16:1, 2-18:1) [endoplasmic reticulum membrane]

3245. PA kinase (1-18:0, 2-18:1), Golgi membrane
   phosphatidate (1-18:0, 2-18:1) + ATP => ADP + 1,2-diacylglycerol 3-diphosphate (1-18:0, 2-18:1)  (Golgi membrane)

3246. PA kinase (1-18:0, 2-18:1), Golgi membrane (reversible)
   ADP + 1,2-diacylglycerol 3-diphosphate (1-18:0, 2-18:1) => phosphatidate (1-18:0, 2-18:1) + ATP  (Golgi membrane)

3247. phosphatidate (1-18:0, 2-18:1) transport, ER membrane-Golgi membrane (reversible)
   phosphatidate (1-18:0, 2-18:1) [Golgi membrane] => phosphatidate (1-18:0, 2-18:1) [endoplasmic reticulum membrane]

3248. phosphatidate (1-18:0, 2-18:1) transport, ER membrane-Golgi membrane
   phosphatidate (1-18:0, 2-18:1) [endoplasmic reticulum membrane] => phosphatidate (1-18:0, 2-18:1) [Golgi membrane]

3249. phosphatidate (1-18:0, 2-18:1) transport, ER membrane-vacuolar membrane
   phosphatidate (1-18:0, 2-18:1) [endoplasmic reticulum membrane] => phosphatidate (1-18:0, 2-18:1) [vacuolar membrane]

3250. PA kinase (1-18:0, 2-18:1), vacuolar membrane
   phosphatidate (1-18:0, 2-18:1) + ATP => ADP + 1,2-diacylglycerol 3-diphosphate (1-18:0, 2-18:1)  (vacuolar membrane)

3251. PA kinase (1-18:0, 2-18:1), vacuolar membrane (reversible)
   ADP + 1,2-diacylglycerol 3-diphosphate (1-18:0, 2-18:1) => phosphatidate (1-18:0, 2-18:1) + ATP  (vacuolar membrane)

3252. phosphatidate (1-18:0, 2-18:1) transport, ER membrane-vacuolar membrane (reversible)
   phosphatidate (1-18:0, 2-18:1) [vacuolar membrane] => phosphatidate (1-18:0, 2-18:1) [endoplasmic reticulum membrane]

3253. phosphatidate (1-18:0, 2-18:1) [endoplasmic reticulum membrane] SLIME rxn
   phosphatidate (1-18:0, 2-18:1) [endoplasmic reticulum membrane] => 0.702993 phosphatidate backbone [endoplasmic reticulum membrane] + 0.284483 C18:0 chain [cytoplasm] + 0.282467 C18:1 chain [cytoplasm]
   Note: NOTES: pseudo-reaction part of the SLIMEr formalism (PR #112); units in mg/gDWh

3254. phosphatidate (1-18:0, 2-18:1) transport, lipid particle-ER membrane (reversible)
   phosphatidate (1-18:0, 2-18:1) [endoplasmic reticulum membrane] => phosphatidate (1-18:0, 2-18:1) [lipid particle]

3255. phosphatidate (1-18:0, 2-18:1) transport, lipid particle-ER membrane
   phosphatidate (1-18:0, 2-18:1) [lipid particle] => phosphatidate (1-18:0, 2-18:1) [endoplasmic reticulum membrane]

3256. phosphatidate (1-18:0, 2-18:1) transport, cell envelope-ER membrane (reversible)
   phosphatidate (1-18:0, 2-18:1) [endoplasmic reticulum membrane] => phosphatidate (1-18:0, 2-18:1) [cell envelope]

3257. phosphatidate (1-18:0, 2-18:1) transport, cell envelope-ER membrane
   phosphatidate (1-18:0, 2-18:1) [cell envelope] => phosphatidate (1-18:0, 2-18:1) [endoplasmic reticulum membrane]

3258. PA kinase (1-18:1, 2-18:1), Golgi membrane
   phosphatidate (1-18:1, 2-18:1) + ATP => ADP + 1,2-diacylglycerol 3-diphosphate (1-18:1, 2-18:1)  (Golgi membrane)

3259. PA kinase (1-18:1, 2-18:1), Golgi membrane (reversible)
   ADP + 1,2-diacylglycerol 3-diphosphate (1-18:1, 2-18:1) => phosphatidate (1-18:1, 2-18:1) + ATP  (Golgi membrane)

3260. phosphatidate (1-18:1, 2-18:1) transport, ER membrane-Golgi membrane (reversible)
   phosphatidate (1-18:1, 2-18:1) [Golgi membrane] => phosphatidate (1-18:1, 2-18:1) [endoplasmic reticulum membrane]

3261. phosphatidate (1-18:1, 2-18:1) transport, ER membrane-Golgi membrane
   phosphatidate (1-18:1, 2-18:1) [endoplasmic reticulum membrane] => phosphatidate (1-18:1, 2-18:1) [Golgi membrane]

3262. phosphatidate (1-18:1, 2-18:1) transport, ER membrane-vacuolar membrane
   phosphatidate (1-18:1, 2-18:1) [endoplasmic reticulum membrane] => phosphatidate (1-18:1, 2-18:1) [vacuolar membrane]

3263. PA kinase (1-18:1, 2-18:1), vacuolar membrane
   phosphatidate (1-18:1, 2-18:1) + ATP => ADP + 1,2-diacylglycerol 3-diphosphate (1-18:1, 2-18:1)  (vacuolar membrane)

3264. PA kinase (1-18:1, 2-18:1), vacuolar membrane (reversible)
   ADP + 1,2-diacylglycerol 3-diphosphate (1-18:1, 2-18:1) => phosphatidate (1-18:1, 2-18:1) + ATP  (vacuolar membrane)

3265. phosphatidate (1-18:1, 2-18:1) transport, ER membrane-vacuolar membrane (reversible)
   phosphatidate (1-18:1, 2-18:1) [vacuolar membrane] => phosphatidate (1-18:1, 2-18:1) [endoplasmic reticulum membrane]

3266. phosphatidate (1-18:1, 2-18:1) [endoplasmic reticulum membrane] SLIME rxn
   phosphatidate (1-18:1, 2-18:1) [endoplasmic reticulum membrane] => 0.700978 phosphatidate backbone [endoplasmic reticulum membrane] + 0.564934 C18:1 chain [cytoplasm]
   Note: NOTES: pseudo-reaction part of the SLIMEr formalism (PR #112); units in mg/gDWh

3267. phosphatidate (1-18:1, 2-18:1) transport, lipid particle-ER membrane (reversible)
   phosphatidate (1-18:1, 2-18:1) [endoplasmic reticulum membrane] => phosphatidate (1-18:1, 2-18:1) [lipid particle]

3268. phosphatidate (1-18:1, 2-18:1) transport, lipid particle-ER membrane
   phosphatidate (1-18:1, 2-18:1) [lipid particle] => phosphatidate (1-18:1, 2-18:1) [endoplasmic reticulum membrane]

3269. phosphatidate (1-18:1, 2-18:1) transport, cell envelope-ER membrane (reversible)
   phosphatidate (1-18:1, 2-18:1) [endoplasmic reticulum membrane] => phosphatidate (1-18:1, 2-18:1) [cell envelope]

3270. phosphatidate (1-18:1, 2-18:1) transport, cell envelope-ER membrane
   phosphatidate (1-18:1, 2-18:1) [cell envelope] => phosphatidate (1-18:1, 2-18:1) [endoplasmic reticulum membrane]

3271. malonyl-CoA transport, cytoplasm-ER membrane
   malonyl-CoA [cytoplasm] => malonyl-CoA [endoplasmic reticulum membrane]

3272. malonyl-CoA transport, cytoplasm-ER membrane (reversible)
   malonyl-CoA [endoplasmic reticulum membrane] => malonyl-CoA [cytoplasm]

3273. lauroyl-CoA transport, cytoplasm-ER membrane
   lauroyl-CoA [cytoplasm] => lauroyl-CoA [endoplasmic reticulum membrane]

3274. lauroyl-CoA transport, cytoplasm-ER membrane (reversible)
   lauroyl-CoA [endoplasmic reticulum membrane] => lauroyl-CoA [cytoplasm]

3275. lauroyl-CoA transport, cytoplasm-lipid particle
   lauroyl-CoA [cytoplasm] => lauroyl-CoA [lipid particle]

3276. lauroyl-CoA transport, cytoplasm-lipid particle (reversible)
   lauroyl-CoA [lipid particle] => lauroyl-CoA [cytoplasm]

3277. myristoyl-CoA transport, cytoplasm-ER membrane
   myristoyl-CoA [cytoplasm] => myristoyl-CoA [endoplasmic reticulum membrane]

3278. myristoyl-CoA transport, cytoplasm-ER membrane (reversible)
   myristoyl-CoA [endoplasmic reticulum membrane] => myristoyl-CoA [cytoplasm]

3279. myristoyl-CoA transport, cytoplasm-lipid particle
   myristoyl-CoA [cytoplasm] => myristoyl-CoA [lipid particle]

3280. myristoyl-CoA transport, cytoplasm-lipid particle (reversible)
   myristoyl-CoA [lipid particle] => myristoyl-CoA [cytoplasm]

3281. palmitoleoyl-CoA transport, cytoplasm-ER membrane
   palmitoleoyl-CoA(4-) [cytoplasm] => palmitoleoyl-CoA(4-) [endoplasmic reticulum membrane]

3282. palmitoleoyl-CoA transport, cytoplasm-ER membrane (reversible)
   palmitoleoyl-CoA(4-) [endoplasmic reticulum membrane] => palmitoleoyl-CoA(4-) [cytoplasm]

3283. palmitoleoyl-CoA transport, cytoplasm-lipid particle
   palmitoleoyl-CoA(4-) [cytoplasm] => palmitoleoyl-CoA(4-) [lipid particle]

3284. palmitoleoyl-CoA transport, cytoplasm-lipid particle (reversible)
   palmitoleoyl-CoA(4-) [lipid particle] => palmitoleoyl-CoA(4-) [cytoplasm]

3285. palmitoleoyl-CoA transport, cytoplasm-mitochondrial membrane
   palmitoleoyl-CoA(4-) [cytoplasm] => palmitoleoyl-CoA(4-) [mitochondrial membrane]

3286. palmitoleoyl-CoA transport, cytoplasm-mitochondrial membrane (reversible)
   palmitoleoyl-CoA(4-) [mitochondrial membrane] => palmitoleoyl-CoA(4-) [cytoplasm]

3287. oleoyl-CoA transport, cytoplasm-ER membrane
   oleoyl-CoA [cytoplasm] => oleoyl-CoA [endoplasmic reticulum membrane]

3288. oleoyl-CoA transport, cytoplasm-ER membrane (reversible)
   oleoyl-CoA [endoplasmic reticulum membrane] => oleoyl-CoA [cytoplasm]

3289. oleoyl-CoA transport, cytoplasm-lipid particle
   oleoyl-CoA [cytoplasm] => oleoyl-CoA [lipid particle]

3290. oleoyl-CoA transport, cytoplasm-lipid particle (reversible)
   oleoyl-CoA [lipid particle] => oleoyl-CoA [cytoplasm]

3291. oleoyl-CoA transport, cytoplasm-mitochondrial membrane
   oleoyl-CoA [cytoplasm] => oleoyl-CoA [mitochondrial membrane]

3292. oleoyl-CoA transport, cytoplasm-mitochondrial membrane (reversible)
   oleoyl-CoA [mitochondrial membrane] => oleoyl-CoA [cytoplasm]

3293. icosanoyl-CoA transport, cytoplasm-ER membrane
   icosanoyl-CoA [cytoplasm] => icosanoyl-CoA [endoplasmic reticulum membrane]

3294. icosanoyl-CoA transport, cytoplasm-ER membrane (reversible)
   icosanoyl-CoA [endoplasmic reticulum membrane] => icosanoyl-CoA [cytoplasm]

3295. icosanoyl-CoA transport, cell envelope-cytoplasm (reversible)
   icosanoyl-CoA [cytoplasm] => icosanoyl-CoA [cell envelope]

3296. icosanoyl-CoA transport, cell envelope-cytoplasm
   icosanoyl-CoA [cell envelope] => icosanoyl-CoA [cytoplasm]

3297. docosanoyl-CoA transport, cytoplasm-ER membrane
   docosanoyl-CoA [cytoplasm] => docosanoyl-CoA [endoplasmic reticulum membrane]

3298. docosanoyl-CoA transport, cytoplasm-ER membrane (reversible)
   docosanoyl-CoA [endoplasmic reticulum membrane] => docosanoyl-CoA [cytoplasm]

3299. docosanoyl-CoA transport, lipid particle-cytoplasm (reversible)
   docosanoyl-CoA [cytoplasm] => docosanoyl-CoA [lipid particle]

3300. docosanoyl-CoA transport, lipid particle-cytoplasm
   docosanoyl-CoA [lipid particle] => docosanoyl-CoA [cytoplasm]

3301. docosanoyl-CoA transport, cell envelope-cytoplasm (reversible)
   docosanoyl-CoA [cytoplasm] => docosanoyl-CoA [cell envelope]

3302. docosanoyl-CoA transport, cell envelope-cytoplasm
   docosanoyl-CoA [cell envelope] => docosanoyl-CoA [cytoplasm]

3303. CTP transport, cytoplasm-ER membrane
   CTP [cytoplasm] => CTP [endoplasmic reticulum membrane]

3304. CTP transport, cytoplasm-ER membrane (reversible)
   CTP [endoplasmic reticulum membrane] => CTP [cytoplasm]

3305. CDP-ethanolamine transport, cytoplasm-ER membrane
   CDP-ethanolamine [cytoplasm] => CDP-ethanolamine [endoplasmic reticulum membrane]

3306. CDP-ethanolamine transport, cytoplasm-ER membrane (reversible)
   CDP-ethanolamine [endoplasmic reticulum membrane] => CDP-ethanolamine [cytoplasm]

3307. CDP-choline transport, cytoplasm-ER membrane
   CDP-choline [cytoplasm] => CDP-choline [endoplasmic reticulum membrane]

3308. CDP-choline transport, cytoplasm-ER membrane (reversible)
   CDP-choline [endoplasmic reticulum membrane] => CDP-choline [cytoplasm]

3309. 1-phosphatidyl-1D-myo-inositol (1-16:0, 2-16:1) transport, cytoplasm-ER membrane
   1-phosphatidyl-1D-myo-inositol (1-16:0, 2-16:1) [cytoplasm] => 1-phosphatidyl-1D-myo-inositol (1-16:0, 2-16:1) [endoplasmic reticulum membrane]

3310. 1-phosphatidyl-1D-myo-inositol (1-16:0, 2-16:1) transport, ER membrane-Golgi membrane
   1-phosphatidyl-1D-myo-inositol (1-16:0, 2-16:1) [endoplasmic reticulum membrane] => 1-phosphatidyl-1D-myo-inositol (1-16:0, 2-16:1) [Golgi membrane]

3311. 1-phosphatidyl-1D-myo-inositol (1-16:0, 2-16:1) transport, ER membrane-Golgi membrane (reversible)
   1-phosphatidyl-1D-myo-inositol (1-16:0, 2-16:1) [Golgi membrane] => 1-phosphatidyl-1D-myo-inositol (1-16:0, 2-16:1) [endoplasmic reticulum membrane]

3312. 1-phosphatidyl-1D-myo-inositol (1-16:0, 2-16:1) transport, ER membrane-vacuolar membrane
   1-phosphatidyl-1D-myo-inositol (1-16:0, 2-16:1) [endoplasmic reticulum membrane] => 1-phosphatidyl-1D-myo-inositol (1-16:0, 2-16:1) [vacuolar membrane]

3313. 1-phosphatidyl-1D-myo-inositol (1-16:0, 2-16:1) transport, ER membrane-vacuolar membrane (reversible)
   1-phosphatidyl-1D-myo-inositol (1-16:0, 2-16:1) [vacuolar membrane] => 1-phosphatidyl-1D-myo-inositol (1-16:0, 2-16:1) [endoplasmic reticulum membrane]

3314. 1-phosphatidyl-1D-myo-inositol (1-16:0, 2-16:1) transport, ER membrane-cell envelope
   1-phosphatidyl-1D-myo-inositol (1-16:0, 2-16:1) [endoplasmic reticulum membrane] => 1-phosphatidyl-1D-myo-inositol (1-16:0, 2-16:1) [cell envelope]

3315. 1-phosphatidyl-1D-myo-inositol (1-16:0, 2-16:1) transport, ER membrane-cell envelope (reversible)
   1-phosphatidyl-1D-myo-inositol (1-16:0, 2-16:1) [cell envelope] => 1-phosphatidyl-1D-myo-inositol (1-16:0, 2-16:1) [endoplasmic reticulum membrane]

3316. 1-phosphatidyl-1D-myo-inositol (1-16:0, 2-16:1) transport, ER membrane-nucleus
   1-phosphatidyl-1D-myo-inositol (1-16:0, 2-16:1) [endoplasmic reticulum membrane] => 1-phosphatidyl-1D-myo-inositol (1-16:0, 2-16:1) [nucleus]

3317. 1-phosphatidyl-1D-myo-inositol (1-16:0, 2-16:1) transport, ER membrane-nucleus (reversible)
   1-phosphatidyl-1D-myo-inositol (1-16:0, 2-16:1) [nucleus] => 1-phosphatidyl-1D-myo-inositol (1-16:0, 2-16:1) [endoplasmic reticulum membrane]

3318. 1-phosphatidyl-1D-myo-inositol (1-16:0, 2-16:1) transport, cytoplasm-ER membrane (reversible)
   1-phosphatidyl-1D-myo-inositol (1-16:0, 2-16:1) [endoplasmic reticulum membrane] => 1-phosphatidyl-1D-myo-inositol (1-16:0, 2-16:1) [cytoplasm]

3319. 1-phosphatidyl-1D-myo-inositol (1-16:1, 2-16:1) transport, cytoplasm-ER membrane
   1-phosphatidyl-1D-myo-inositol (1-16:1, 2-16:1) [cytoplasm] => 1-phosphatidyl-1D-myo-inositol (1-16:1, 2-16:1) [endoplasmic reticulum membrane]

3320. 1-phosphatidyl-1D-myo-inositol (1-16:1, 2-16:1) transport, ER membrane-Golgi membrane
   1-phosphatidyl-1D-myo-inositol (1-16:1, 2-16:1) [endoplasmic reticulum membrane] => 1-phosphatidyl-1D-myo-inositol (1-16:1, 2-16:1) [Golgi membrane]

3321. 1-phosphatidyl-1D-myo-inositol (1-16:1, 2-16:1) transport, ER membrane-Golgi membrane (reversible)
   1-phosphatidyl-1D-myo-inositol (1-16:1, 2-16:1) [Golgi membrane] => 1-phosphatidyl-1D-myo-inositol (1-16:1, 2-16:1) [endoplasmic reticulum membrane]

3322. 1-phosphatidyl-1D-myo-inositol (1-16:1, 2-16:1) transport, ER membrane-vacuolar membrane
   1-phosphatidyl-1D-myo-inositol (1-16:1, 2-16:1) [endoplasmic reticulum membrane] => 1-phosphatidyl-1D-myo-inositol (1-16:1, 2-16:1) [vacuolar membrane]

3323. 1-phosphatidyl-1D-myo-inositol (1-16:1, 2-16:1) transport, ER membrane-vacuolar membrane (reversible)
   1-phosphatidyl-1D-myo-inositol (1-16:1, 2-16:1) [vacuolar membrane] => 1-phosphatidyl-1D-myo-inositol (1-16:1, 2-16:1) [endoplasmic reticulum membrane]

3324. 1-phosphatidyl-1D-myo-inositol (1-16:1, 2-16:1) transport, ER membrane-cell envelope
   1-phosphatidyl-1D-myo-inositol (1-16:1, 2-16:1) [endoplasmic reticulum membrane] => 1-phosphatidyl-1D-myo-inositol (1-16:1, 2-16:1) [cell envelope]

3325. 1-phosphatidyl-1D-myo-inositol (1-16:1, 2-16:1) transport, ER membrane-cell envelope (reversible)
   1-phosphatidyl-1D-myo-inositol (1-16:1, 2-16:1) [cell envelope] => 1-phosphatidyl-1D-myo-inositol (1-16:1, 2-16:1) [endoplasmic reticulum membrane]

3326. 1-phosphatidyl-1D-myo-inositol (1-16:1, 2-16:1) transport, ER membrane-nucleus
   1-phosphatidyl-1D-myo-inositol (1-16:1, 2-16:1) [endoplasmic reticulum membrane] => 1-phosphatidyl-1D-myo-inositol (1-16:1, 2-16:1) [nucleus]

3327. 1-phosphatidyl-1D-myo-inositol (1-16:1, 2-16:1) transport, ER membrane-nucleus (reversible)
   1-phosphatidyl-1D-myo-inositol (1-16:1, 2-16:1) [nucleus] => 1-phosphatidyl-1D-myo-inositol (1-16:1, 2-16:1) [endoplasmic reticulum membrane]

3328. 1-phosphatidyl-1D-myo-inositol (1-16:1, 2-16:1) transport, cytoplasm-ER membrane (reversible)
   1-phosphatidyl-1D-myo-inositol (1-16:1, 2-16:1) [endoplasmic reticulum membrane] => 1-phosphatidyl-1D-myo-inositol (1-16:1, 2-16:1) [cytoplasm]

3329. 1-phosphatidyl-1D-myo-inositol (1-18:1, 2-16:1) transport, cytoplasm-ER membrane
   1-phosphatidyl-1D-myo-inositol (1-18:1, 2-16:1) [cytoplasm] => 1-phosphatidyl-1D-myo-inositol (1-18:1, 2-16:1) [endoplasmic reticulum membrane]

3330. 1-phosphatidyl-1D-myo-inositol (1-18:1, 2-16:1) transport, ER membrane-Golgi membrane
   1-phosphatidyl-1D-myo-inositol (1-18:1, 2-16:1) [endoplasmic reticulum membrane] => 1-phosphatidyl-1D-myo-inositol (1-18:1, 2-16:1) [Golgi membrane]

3331. 1-phosphatidyl-1D-myo-inositol (1-18:1, 2-16:1) transport, ER membrane-Golgi membrane (reversible)
   1-phosphatidyl-1D-myo-inositol (1-18:1, 2-16:1) [Golgi membrane] => 1-phosphatidyl-1D-myo-inositol (1-18:1, 2-16:1) [endoplasmic reticulum membrane]

3332. 1-phosphatidyl-1D-myo-inositol (1-18:1, 2-16:1) transport, ER membrane-vacuolar membrane
   1-phosphatidyl-1D-myo-inositol (1-18:1, 2-16:1) [endoplasmic reticulum membrane] => 1-phosphatidyl-1D-myo-inositol (1-18:1, 2-16:1) [vacuolar membrane]

3333. 1-phosphatidyl-1D-myo-inositol (1-18:1, 2-16:1) transport, ER membrane-vacuolar membrane (reversible)
   1-phosphatidyl-1D-myo-inositol (1-18:1, 2-16:1) [vacuolar membrane] => 1-phosphatidyl-1D-myo-inositol (1-18:1, 2-16:1) [endoplasmic reticulum membrane]

3334. 1-phosphatidyl-1D-myo-inositol (1-18:1, 2-16:1) transport, ER membrane-cell envelope
   1-phosphatidyl-1D-myo-inositol (1-18:1, 2-16:1) [endoplasmic reticulum membrane] => 1-phosphatidyl-1D-myo-inositol (1-18:1, 2-16:1) [cell envelope]

3335. 1-phosphatidyl-1D-myo-inositol (1-18:1, 2-16:1) transport, ER membrane-cell envelope (reversible)
   1-phosphatidyl-1D-myo-inositol (1-18:1, 2-16:1) [cell envelope] => 1-phosphatidyl-1D-myo-inositol (1-18:1, 2-16:1) [endoplasmic reticulum membrane]